Fatty acid reduction for biolumincescence in Desulfonatronum thiosulfatophilum

Class: Lipid metabolism. Proteins placed by automatic annotation (unreviewed entries).

Member: long-chain-fatty-acyl-CoA reductase (EC 1.2.1.50). Genes: SAMN05660653_00949 (A0A1G6BE28)
  a long-chain fatty aldehyde + NADP(+) + CoA = a long-chain fatty acyl-CoA + NADPH + H(+) [RHEA:15437]
